One subsystem of AGORA2 Treponema succinifaciens DSM 2489, a genome-scale metabolic model of Treponema succinifaciens DSM 2489, version 2.01: 11 reactions and 4 genes.

reaction | equation | compartment | EC | gene rule | PMID
Cobinamide adenyltransferase | ATP + Cobinamide + H+ <=> Adenosyl cobinamide + triphosphate(5-) | cytosol | 2.5.1.17 | - | -
Adenosyl cobinamide kinase | Adenosyl cobinamide + ATP => Adenosyl cobinamide phosphate + ADP + H+ | cytosol | 2.7.1.156 | TRESU_RS11970 | -
Adenosyl cobinamide phosphate guanyltransferase | Adenosyl cobinamide phosphate + GTP + H+ => Adenosine-GDP-cobinamide + Diphosphate | cytosol | 2.7.1.156 | - | -
Adenosylcobalamin 5-phosphate synthase | Adenosine-GDP-cobinamide + N1-(alpha-D-ribosyl)-5,6-dimethylbenzimidazole => Adenosylcobalamin + GMP + H+ | cytosol | 3.1.3.73 | - | -
Adenosyl cobinamide kinase (GTP) | Adenosyl cobinamide + GTP => Adenosyl cobinamide phosphate + GDP + H+ | cytosol | 2.7.1.156 | TRESU_RS11970 | -
precorrin-8X methylmutase | cobalt-precorrin 8 <=> Cobyrinate | cytosol | 5.4.1.2 | TRESU_RS03250_CDS_1 or TRESU_RS11025_CDS_1 | -
Cob(II)yrinate a,c-diamide synthase (glutamine-hydrolysing) | 2 ATP + Cobyrinate + 2 L-glutamine + H2O => 2 ADP + Cob(II)yrinate a,c diamide + 2 L-glutamate + H+ + Diphosphate | cytosol | 6.3.1.- | TRESU_RS08720_CDS_1 | -
Oxygen Independent coproporphyrinogen-III oxidase | 2 S-Adenosyl-L-methionine + Coproporphyrinogen III => 2 CO2 + 2 5-Deoxyadenosine + 2 L-methionine + Protoporphyrinogen IX | cytosol | 1.3.99.22 | - | -
precorrin-8X methylmutase | H+ + Precorrin 8 => Hydrogenobyrinate | cytosol | 5.4.1.2 | TRESU_RS03250_CDS_1 or TRESU_RS11025_CDS_1 | -
Hydrogenobyrinate  <=> Hydrogenobyrinate a,c diamide | 2 ATP + 2 L-glutamine + H2O + Hydrogenobyrinate => 2 ADP + 2 L-glutamate + H+ + Hydrogenobyrinate a,c diamide + Diphosphate | cytosol | 6.3.5.9, 6.3.5.11 | TRESU_RS08720_CDS_1 | -
alpha-ribazole 5-phosphate phosphatase | N1-(5-Phospho-alpha-D-ribosyl)-5,6-dimethylbenzimidazole + H2O => phosphate + N1-(alpha-D-ribosyl)-5,6-dimethylbenzimidazole | cytosol | 3.1.3.- | - | -

Genes: TRESU_RS11970, TRESU_RS03250_CDS_1, TRESU_RS11025_CDS_1, TRESU_RS08720_CDS_1

Subsystem: Vitamin B12 metabolism